A KEGG organism pathway
Organism: Kocuria palustris (Prokaryotes > Bacteria > Actinomycetota > Kocuria)
Genes are placed on KEGG's reference pathway by orthology. The organism may not use every step.

Genes:
- KPaMU14_09185: transcription-repair coupling factor [K03723; EC 5.6.2.4]
- KPaMU14_06095: excinuclease ABC subunit A [K03701]
- KPaMU14_03825: excinuclease ABC subunit A [K03701]
- KPaMU14_11050: excinuclease ABC subunit A [K03701]
- KPaMU14_06055: excinuclease ABC subunit B [K03702]
- KPaMU14_06105: excinuclease ABC subunit C [K03703]
- KPaMU14_03595: DNA helicase UvrD [K03657; EC 5.6.2.4]
- KPaMU14_03610: ATP-dependent DNA helicase [K03657; EC 5.6.2.4]
- KPaMU14_02425: ATP-dependent DNA helicase PcrA [K03657; EC 5.6.2.4]
- KPaMU14_06025: DNA polymerase I [K02335; EC 2.7.7.7]
- KPaMU14_08875: aromatic ring-opening dioxygenase LigA [K01972; EC 6.5.1.2]

The pathway described above: Nucleotide excision repair - Kocuria palustris
KEGG pathway kpl03420
Class: Genetic Information Processing > Replication and repair

Nucleotide excision repair (NER) is a mechanism to recognize and repair bulky DNA damage caused by compounds, environmental carcinogens, and exposure to UV-light. In humans hereditary defects in the NER pathway are linked to at least three diseases: xeroderma pigmentosum (XP), Cockayne syndrome (CS), and trichothiodystrophy (TTD). The repair of damaged DNA involves at least 30 polypeptides within two different sub-pathways of NER known as transcription-coupled repair (TCR-NER) and global genome repair (GGR-NER). TCR refers to the expedited repair of lesions located in the actively transcribed strand of genes by RNA polymerase II (RNAP II). In GGR-NER the first step of damage recognition involves XPC-hHR23B complex together with XPE complex (in prokaryotes, uvrAB complex). The following steps of GGR-NER and TCR-NER are similar.
